# STC1
Organism: Homo sapiens
Evidence: text mining, prediction, high-throughput screens or automatic expansion of pathway diagrams; not curated as such by hand
Identifier: P52823
Protein name: Stanniocalcin-1

Text-mined or predicted regulation:
- HIF1A (Hypoxia-inducible factor 1-alpha) induces transcription of STC1 [ExTRI, HTRIdb, PAZAR, DoRothEA confidence D; PMID 18652825, 19628018, 19828020]
- NCOA1 (Nuclear receptor coactivator 1) induces transcription of STC1 [ExTRI; PMID 19706513]
- SP1 (Transcription factor Sp1) induces transcription of STC1 [ExTRI; PMID 21465530]
- TP53 (Cellular tumor antigen p53) induces transcription of STC1 [ExTRI; PMID 18652825]
- Transcription factors without a cited paper, each regulates transcription of STC1: CTCF, GATA3, HNF4A, PRDM14, STAT1, TFAP2C [PAZAR, DoRothEA confidence D]; GATA2 [ENCODE-proximal, PAZAR, DoRothEA confidence D]